Acetyl-CoA biosynthesis in Polaribacter aestuariivivens

Class: Metabolic intermediate biosynthesis. Proteins placed by automatic annotation (unreviewed entries).

Sub-pathway: acetyl-CoA from acetate
Step 1 of 2: acetate kinase (EC 2.7.2.1). Genes: ackA (FDT66_00020, A0A5S3N9M9)
  acetate + ATP = acetyl phosphate + ADP [RHEA:11352]
Step 2 of 2: phosphate acetyltransferase (EC 2.3.1.8). Genes: FDT66_00015 (A0A5S3N9X8)
  acetyl-CoA + phosphate = acetyl phosphate + CoA [RHEA:19521]
